Nucleotide-sugar metabolism in Levilactobacillus paucivorans

Class: Carbohydrate metabolism. Proteins placed by automatic annotation (unreviewed entries).

Member: UTP--glucose-1-phosphate uridylyltransferase (EC 2.7.7.9). Genes: IV54_GL000114 (A0A0R2LQB5)
  alpha-D-glucose 1-phosphate + UTP + H(+) = UDP-alpha-D-glucose + diphosphate [RHEA:19889]
